MapMan bin: Vesicle trafficking > post-Golgi trafficking > vesicle tethering > RAB-GTPase activation > RAB-GTPase-activating protein (RAB-GAP)
Species: Oryza brachyantha
Database: MapMan bin assignment (PLAZA 5.0)
Identifier: 22.3.4.2.1
Parent bin: Vesicle trafficking > post-Golgi trafficking > vesicle tethering > RAB-GTPase activation

Genes assigned to this bin (19):
- LOC102699346 (small G protein signaling modulator 1-like)
- LOC102699432 (GTPase-activating protein gyp1)
- LOC102703144 (growth hormone-regulated TBC protein 1)
- LOC102703888 (EVI5-like protein)
- LOC102713408 (rab GTPase-activating protein 22-like)
- LOC102715211 (uncharacterized LOC102715211)
- LOC102716291 (TBC1 domain family member 15)
- LOC102717268 (rab GTPase-activating protein 22)
- LOC102718673 (rab GTPase-activating protein 22-like)
- LOC102721971 (TBC1 domain family member 8B)
- LOC102722240 (TBC1 domain family member 5 homolog A)
- LOC102722304 (TBC1 domain family member 5 homolog B-like)
- OB01G49850
- OB03G23030
- OB04G17220
- OB08G29380
- OB09G13510
- OB10G23000
- OB11G20630
